Type IVB secretion/DNA transfer system in Stutzerimonas stutzeri A1501

Genome GCF_000013785.1 (Gammaproteobacteria); 1 of 7 orthologous groups present.

- DotG, Type IVB secretion/DNA transfer system protein DotG/IcmE, contains pentapeptide repeats (COG1357): PST_RS11445 (WP_011913398.1, 217 aa)
Not found in this genome: DotC (COG6034), DotD (COG6035), DotE (COG6036), DotF (COG6037), DotH (COG6038), DotN (COG6039)
